L-tryptophan biosynthesis in Hoylesella timonensis CRIS 5C-B1

Class: Amino-acid biosynthesis. Proteins placed by automatic annotation (unreviewed entries).

Sub-pathway: L-tryptophan from chorismate
Step 3 of 5: phosphoribosylanthranilate isomerase (EC 5.3.1.24). Genes: trpF (HMPREF9019_1646, D1VYC3)
  N-(5-phospho-beta-D-ribosyl)anthranilate = 1-(2-carboxyphenylamino)-1-deoxy-D-ribulose 5-phosphate [RHEA:21540]
Step 5 of 5: tryptophan synthase (EC 4.2.1.20). Genes: HMPREF9019_0005 (D1W017)
  (1S,2R)-1-C-(indol-3-yl)glycerol 3-phosphate + L-serine = D-glyceraldehyde 3-phosphate + L-tryptophan + H2O [RHEA:10532]
